Organism: Pedobacter suwonensis. Proteins placed by automatic annotation (unreviewed entries).

Member: cysteine desulfurase (EC 2.8.1.7). Genes: iscS (SAMN04488511_120118, A0A1I0U4N1)
  (sulfur carrier)-H + L-cysteine = (sulfur carrier)-SH + L-alanine [RHEA:43892]

Pathway: iron-sulfur cluster biosynthesis (cofactor biosynthesis) in Pedobacter suwonensis.
